TSPAN31
Organism: Homo sapiens
Evidence: text mining, prediction, high-throughput screens or automatic expansion of pathway diagrams; not curated as such by hand
Identifier: Q12999
Protein name: Tetraspanin-31

Text-mined or predicted regulation:
1. Transcription factors without a cited paper, each regulates transcription of TSPAN31: CEBPA, CTCF, FOS, SPI1, STAT1, VDR [PAZAR, DoRothEA confidence D]; ETS1 [JASPAR, PAZAR, DoRothEA confidence C]; JUND, NFE2, USF2 [ENCODE-proximal]; TFAP2C [HOCOMOCO, PAZAR, DoRothEA confidence C]